N(7)-methylguanine-tRNA biosynthesis in Entomobacter blattae

Class: tRNA modification. Proteins placed by automatic annotation (unreviewed entries).

Member: tRNA (guanine(46)-N(7))-methyltransferase (EC 2.1.1.33). Genes: trmB (JGUZn3_05580, A0A7H1NPU4)
  guanosine(46) in tRNA + S-adenosyl-L-methionine = N(7)-methylguanosine(46) in tRNA + S-adenosyl-L-homocysteine [RHEA:42708]
